Lipoprotein biosynthesis (diacylglyceryl transfer) in Petrotoga sibirica

Class: Protein modification. Proteins placed by automatic annotation (unreviewed entries).

Member: phosphatidylglycerol--prolipoprotein diacylglyceryl transferase (EC 2.5.1.145). Genes: lgt (C8D74_10736, A0A4R8ET04)
  L-cysteinyl-[prolipoprotein] + a 1,2-diacyl-sn-glycero-3-phospho-(1'-sn-glycerol) = an S-1,2-diacyl-sn-glyceryl-L-cysteinyl-[prolipoprotein] + sn-glycerol 1-phosphate + H(+) [RHEA:56712]
